Coenzyme A biosynthesis in Altererythrobacter xiamenensis

Class: Cofactor biosynthesis. Proteins placed by automatic annotation (unreviewed entries).

Sub-pathway: CoA from (R)-pantothenate
Step 1 of 5: pantothenate kinase (EC 2.7.1.33). Genes: coaX (SAMN06297468_2801, A0A1Y6FP45)
  (R)-pantothenate + ATP = (R)-4'-phosphopantothenate + ADP + H(+) [RHEA:16373]
Step 3 of 5: phosphopantothenoylcysteine decarboxylase (EC 4.1.1.36); phosphopantothenate--cysteine ligase (CTP) (EC 6.3.2.5). Genes: coaBC (SAMN06297468_1718, A0A1Y6F9T7)
  N-[(R)-4-phosphopantothenoyl]-L-cysteine + H(+) = (R)-4'-phosphopantetheine + CO2 [RHEA:16793]
  (R)-4'-phosphopantothenate + L-cysteine + CTP = N-[(R)-4-phosphopantothenoyl]-L-cysteine + CMP + diphosphate + H(+) [RHEA:19397]
Step 4 of 5: pantetheine-phosphate adenylyltransferase (EC 2.7.7.3). Genes: coaD (SAMN06297468_2622, A0A1Y6FPI7)
  (R)-4'-phosphopantetheine + ATP + H(+) = 3'-dephospho-CoA + diphosphate [RHEA:19801]
Step 5 of 5: dephospho-CoA kinase (EC 2.7.1.24). Genes: coaE (SAMN06297468_1247, A0A1Y6F2C6)
  3'-dephospho-CoA + ATP = ADP + CoA + H(+) [RHEA:18245]
